A KEGG organism pathway
Organism: Aerococcus urinaehominis (Prokaryotes > Bacteria > Bacilli > Aerococcus)
Derived from the reference map by orthology, which does not show that the pathway is active here.

[Reaction sequence 1]
1) Pyruvate + Thiamin diphosphate => 2-(alpha-Hydroxyethyl)thiamine diphosphate. Pyruvate + Thiamin diphosphate <=> 2-(alpha-Hydroxyethyl)thiamine diphosphate + CO2 (R00014, EC 1.2.4.1). Catalysed by pyruvate dehydrogenase E1 component subunit alpha: AWM75_02935; pyruvate dehydrogenase E1 component subunit beta: AWM75_02930.
2) 2-(alpha-Hydroxyethyl)thiamine diphosphate + Enzyme N6-(lipoyl)lysine <=> [Dihydrolipoyllysine-residue acetyltransferase] S-acetyldihydrolipoyllysine + Thiamin diphosphate (R03270, EC 1.2.4.1). Catalysed by pyruvate dehydrogenase E1 component subunit alpha: AWM75_02935; pyruvate dehydrogenase E1 component subunit beta: AWM75_02930.
3) [Dihydrolipoyllysine-residue acetyltransferase] S-acetyldihydrolipoyllysine => Acetyl-CoA + Enzyme N6-(dihydrolipoyl)lysine. Acetyl-CoA + Enzyme N6-(dihydrolipoyl)lysine <=> CoA + [Dihydrolipoyllysine-residue acetyltransferase] S-acetyldihydrolipoyllysine (R02569, EC 2.3.1.12). Catalysed by pyruvate dehydrogenase E2 component (dihydrolipoyllysine-residue acetyltransferase): AWM75_02925.
* Alternative to steps 1-3: Pyruvate => Acetyl-CoA. Pyruvate + CoA + NAD+ <=> Acetyl-CoA + CO2 + NADH + H+ (R00209, EC 1.2.1.104). Catalysed by pyruvate dehydrogenase E1 component subunit alpha: AWM75_02935; pyruvate dehydrogenase E1 component subunit beta: AWM75_02930; dihydrolipoyl dehydrogenase: AWM75_02920; pyruvate dehydrogenase E2 component (dihydrolipoyllysine-residue acetyltransferase): AWM75_02925.
4) Enzyme N6-(dihydrolipoyl)lysine <=> Enzyme N6-(lipoyl)lysine. Enzyme N6-(dihydrolipoyl)lysine + NAD+ <=> Enzyme N6-(lipoyl)lysine + NADH + H+ (R07618, EC 1.8.1.4). Catalysed by dihydrolipoyl dehydrogenase: AWM75_02920.

[Further reactions]
* Dihydrolipoylprotein => Enzyme N6-(dihydrolipoyl)lysine. Dihydrolipoylprotein + Lipoyl-carrier protein E2 <=> Glycine cleavage system H + Enzyme N6-(dihydrolipoyl)lysine (R12432, EC 2.3.1.204). Catalysed by lipoyl-[GcvH]:protein N-lipoyltransferase: AWM75_03965.
* Dihydrolipoylprotein <=> Lipoylprotein. Dihydrolipoylprotein + NAD+ <=> Lipoylprotein + NADH + H+ (R03815, EC 1.8.1.4). Catalysed by dihydrolipoyl dehydrogenase: AWM75_02920.
* (R)-Lipoate => Lipoyl-AMP. ATP + (R)-Lipoate <=> Diphosphate + Lipoyl-AMP (R07770, EC 6.3.1.20). Catalysed by lipoate---protein ligase: AWM75_01090, AWM75_06345, AWM75_07990.
* Octanoic acid => [Lipoyl-carrier protein E2]-N6-octanoyl-L-lysine. ATP + Octanoic acid + Lipoyl-carrier protein E2 <=> [Lipoyl-carrier protein E2]-N6-octanoyl-L-lysine + AMP + Diphosphate (R12429, EC 6.3.1.20). Catalysed by lipoate---protein ligase: AWM75_01090, AWM75_06345, AWM75_07990.
* (R)-Lipoate => Lipoylprotein. ATP + (R)-Lipoate + Glycine cleavage system H <=> Lipoylprotein + AMP + Diphosphate (R12433, EC 6.3.1.20). Catalysed by lipoate---protein ligase: AWM75_01090, AWM75_06345, AWM75_07990.
* Dihydrolipoate => Dihydrolipoyl-AMP. ATP + Dihydrolipoate <=> Dihydrolipoyl-AMP + Diphosphate (R12434). Catalysed by lipoate---protein ligase: AWM75_01090, AWM75_06345, AWM75_07990.
* (R)-Lipoate => Enzyme N6-(lipoyl)lysine. ATP + (R)-Lipoate + Lipoyl-carrier protein E2 <=> Enzyme N6-(lipoyl)lysine + AMP + Diphosphate (R12449, EC 6.3.1.20). Catalysed by lipoate---protein ligase: AWM75_01090, AWM75_06345, AWM75_07990.

Name of this pathway: Lipoic acid metabolism - Aerococcus urinaehominis
KEGG pathway auh00785
Class: Metabolism > Metabolism of cofactors and vitamins

[Modules complete in this genome]
* Pyruvate oxidation, pyruvate => acetyl-CoA (M00307)
